Organism: Capsicum annuum
Source: MapMan bin assignment (PLAZA 5.0)

Gamma-glutamyl cyclotransferase (3):
CAN.G127.20, CAN.G1364.6, CAN.G947.14

Oxoprolinase (1):
CAN.G97.40

Amidase (1):
CAN.G1465.16

MapMan bin: Redox homeostasis > glutathione-based redox regulation > glutathione degradation
Identifier: 10.3.2
Parent bin: Redox homeostasis > glutathione-based redox regulation
Child terms with annotated genes: Redox homeostasis > glutathione-based redox regulation > glutathione degradation > gamma-glutamyl cyclotransferase (3); Redox homeostasis > glutathione-based redox regulation > glutathione degradation > oxoprolinase (1); Redox homeostasis > glutathione-based redox regulation > glutathione degradation > deaminated-glutathione amidase (1)
